# Predicted complex DDX11-ESPL1-PJA2-PTTG1
Organism: Homo sapiens
Complex Portal accession: CPX-25466

Components:
- PJA2 (E3 ubiquitin-protein ligase Praja-2, UniProt O43164)
- PTTG1 (Securin, UniProt O95997)
- ESPL1 (Separin, UniProt Q14674)
- DDX11 (ATP-dependent DNA helicase DDX11, UniProt Q96FC9)

hu.MAP: huMAP3_10537.1
Evidence: machine learning method evidence used in automatic assertion (ECO:0008004)